Organism: Zea mays
Source: MapMan bin assignment (MapMan store resource 537)

Polypeptide (4):
- LOC100276201 (uncharacterized LOC100276201)
- Zm00001d017102
- LOC103642115 (uncharacterized LOC103642115)
- LOC103629718 (uncharacterized LOC103629718)

Receptor (7):
- LOC100274113 (uncharacterized LOC100274113)
- LOC103630103 (LRR receptor-like serine/threonine-protein kinase)
- LOC103632917 (LRR receptor-like serine/threonine-protein kinase)
- LOC103634865 (LRR receptor-like serine/threonine-protein kinase)
- LOC103641486 (LRR receptor-like serine/threonine-protein kinase RCH1)
- LOC103647524 (LRR receptor-like serine/threonine-protein kinase)
- LOC103654469 (LRR receptor-like serine/threonine-protein kinase)

MapMan bin: Phytohormone action > signalling peptides > NCRP (non-cysteine-rich-peptide) category > GLV/RGF/CLEL-peptide activity
Identifier: 11.10.1.8
Parent bin: Phytohormone action > signalling peptides > NCRP (non-cysteine-rich-peptide) category
Child terms with annotated genes: Phytohormone action > signalling peptides > NCRP (non-cysteine-rich-peptide) category > GLV/RGF/CLEL-peptide activity > RGF-precursor polypeptide (4); Phytohormone action > signalling peptides > NCRP (non-cysteine-rich-peptide) category > GLV/RGF/CLEL-peptide activity > RGF-peptide receptor (RGFR) (7)
